Phosphatidylglycerol biosynthesis in Achromobacter pestifer

Class: Phospholipid metabolism. Proteins placed by automatic annotation (unreviewed entries).

Sub-pathway: phosphatidylglycerol from CDP-diacylglycerol
Step 2 of 2: phosphatidylglycerophosphatase (EC 3.1.3.27). Genes: LMG3431_02906 (A0A6S6Z0R5), FOC84_18105 (A0A7D4E526)
  a 1,2-diacyl-sn-glycero-3-phospho-(1'-sn-glycero-3'-phosphate) + H2O = a 1,2-diacyl-sn-glycero-3-phospho-(1'-sn-glycerol) + phosphate [RHEA:33751]
